N-acetylneuraminate metabolism in Candidatus Galacturonatibacter soehngenii

Class: Amino-sugar metabolism. Proteins placed by automatic annotation (unreviewed entries).

Member: N-acylneuraminate cytidylyltransferase (EC 2.7.7.43). Genes: F7O84_14115 (A0A7V7QL39)
  an N-acylneuraminate + CTP = a CMP-N-acyl-beta-neuraminate + diphosphate [RHEA:11344]
